Manes.05G158500 targets
Manihot esculenta, PlantRegMap

Method: promoter motif matches that lie in conserved elements or pass the FunTFBS conservation filter

Targets with a functional binding site (FunTFBS) (1):
Manes.17G025300

Targets with a motif in a conserved element (16):
Manes.02G017000 Manes.03G132800 Manes.03G174700 Manes.05G034500 Manes.05G051700 Manes.05G115400 Manes.06G176700 Manes.08G147700 Manes.09G008900 Manes.09G009200 Manes.15G056600 Manes.15G067600 Manes.15G154200 Manes.15G157400 Manes.17G109100 Manes.18G042400
